L-methionine biosynthesis via de novo pathway in Azotobacter vinelandii DJ

Class: Amino-acid biosynthesis. Proteins placed by automatic annotation (unreviewed entries).

Sub-pathway: L-homocysteine from O-succinyl-L-homoserine
Step 1 of 1. Genes: metZ (Avin_34140, C1DQC7)
  O-succinyl-L-homoserine + hydrogen sulfide = L-homocysteine + succinate [RHEA:27826]

Sub-pathway: L-homoserine from L-aspartate
Step 1 of 3: aspartate kinase (EC 2.7.2.4). Genes: lysC (Avin_34450, C1DQF8)
  L-aspartate + ATP = 4-phospho-L-aspartate + ADP [RHEA:23776]
Step 2 of 3: aspartate-semialdehyde dehydrogenase (EC 1.2.1.11). Genes: asd (Avin_34250, C1DQD8)
  L-aspartate 4-semialdehyde + phosphate + NADP(+) = 4-phospho-L-aspartate + NADPH + H(+) [RHEA:24284]
Step 3 of 3: homoserine dehydrogenase (EC 1.1.1.3). Genes: hom (Avin_39490, C1DSZ5)
  L-homoserine + NAD(+) = L-aspartate 4-semialdehyde + NADH + H(+) [RHEA:15757]

Sub-pathway: L-methionine from L-homocysteine (MetE route)
Step 1 of 1: 5-methyltetrahydropteroyltriglutamate--homocysteine S-methyltransferase (EC 2.1.1.14). Genes: metE (Avin_13980, C1DQU2)
  5-methyltetrahydropteroyltri-L-glutamate + L-homocysteine = tetrahydropteroyltri-L-glutamate + L-methionine [RHEA:21196]

Sub-pathway: L-methionine from L-homocysteine (MetH route)
Step 1 of 1: methionine synthase (EC 2.1.1.13). Genes: metH (Avin_29240, C1DM06)
  (6S)-5-methyl-5,6,7,8-tetrahydrofolate + L-homocysteine = (6S)-5,6,7,8-tetrahydrofolate + L-methionine [RHEA:11172]
